Nicotinate and nicotinamide metabolism in Epidermidibacterium keratini
Subsystem of 1891644.4 (emmamglass/ProbioticsAndWomensHealth), a genome-scale metabolic model of Epidermidibacterium keratini. It holds 23 reactions and 30 genes.
The model file names no subsystems; reactions are grouped by the subsystem or pathway that their identifiers have in BiGG, VMH, KEGG or MetaCyc, so a group may be only a fragment of its pathway.
Identifiers like rav:AAT18_21745 are KEGG genes, often of other species, which seem to stand in for this genome's matching genes.

1. 2,3-Dimethylmalate pyruvate-lyase (rxn00987_c), EC 4.1.3.32
   2,3-Dimethylmalate ⇌ Propionate + Pyruvate  (cytosol)
   Genes: rav:AAT18_21745

2. 6-hydroxypseudooxynicotinemonooxygenase (rxn07345_c), EC 1.14.18.-
   2 6-Hydroxypseudooxynicotine + O2 → 2 2,6-Dihydroxypseudooxynicotine  (cytosol)
   Genes: rop:ROP_27460

3. (S)-2-hydroxymethylglutarate:NAD+ oxidoreductase (rxn07775_c), EC 1.1.1.291
   2-Formylglutarate + NADH + H+ ⇌ (S)-2-(Hydroxymethyl)glutarate + NAD  (cytosol)
   Genes: nth:Nther_2161

4. NAD diphosphatase (rxn38181_c), EC 3.6.1.22, 3.6.1.9
   H2O + NAD → AMP + 2 H+ + Nicotinamide ribonucleotide  (cytosol)
   Genes: mpa:MAP_3299c or eke:EK0264_15770

5. Nicotinamide ribonucleotide phosphohydrolase (rxn30860_c), EC 3.1.3.5
   Nicotinamide ribonucleotide + H2O ⇌ N-Ribosylnicotinamide + Phosphate  (cytosol)
   Genes: arth:C3B78_08995 or bana:BARAN1_0251 or bll:BLJ_1449 or kpl:KPaMU14_01875 or eke:EK0264_12375

6. N-ribosylnicotinamide ribohydrolase (rxn15165_c), EC 3.2.2.-, 3.2.2.1
   H2O + N-Ribosylnicotinamide → Nicotinamide + beta-D-Ribofuranose + H+  (cytosol)
   Genes: afs:AFR_15095 or eke:EK0264_02150

7. Nicotinamidase (rxn38280_c), EC 3.5.1.19, 3.5.1.4
   H2O + Nicotinamide ⇌ NH3 + Niacin  (cytosol)
   Genes: eke:EK0264_03905 or pho:PH0999

8. Nicotinate Phosphoribosyltransferase (rxn31946_c), EC 2.4.2.11
   PPi + Nicotinate ribonucleotide ⇌ PRPP + Niacin  (cytosol)
   Genes: aaxa:NCTC10138_01451 or eke:EK0264_03900

9. Nicotinate D-ribonucleoside:orthophosphate ribosyltransferase (rxn01647_c), EC 2.4.2.1
   Nicotinate D-ribonucleoside + Phosphate ⇌ H+ + Niacin + Ribose 1-phosphate  (cytosol)
   Genes: eke:EK0264_14660

10. N-Ribosylnicotinamide:orthophosphate ribosyltransferase (rxn01646_c), EC 2.4.2.1
   Phosphate + N-Ribosylnicotinamide ⇌ H+ + Nicotinamide + Ribose 1-phosphate  (cytosol)
   Genes: eke:EK0264_14660

11. Atp:Nicotinamide-Nucleotide Adenylyltransferase, Nucleus (rxn35311_c), EC 2.7.7.1, 2.7.7.18
   ATP + Nicotinamide ribonucleotide ⇌ NAD + PPi  (cytosol)
   Genes: eke:EK0264_02980 or eke:EK0264_10260 or mul:MUL_3692

12. Nicotinamide-D-ribonucleotide amidohydrolase (rxn01669_c), EC 3.5.1.42
   H2O + Nicotinamide ribonucleotide ⇌ NH3 + Nicotinate ribonucleotide  (cytosol)
   Genes: eke:EK0264_17620

13. Nicotinate D-ribonucleotide phosphohydrolase (rxn02400_c), EC 3.1.3.5
   Nicotinate ribonucleotide + H2O → Nicotinate D-ribonucleoside + Phosphate  (cytosol)
   Genes: arth:C3B78_08995 or bana:BARAN1_0251 or bll:BLJ_1449 or kpl:KPaMU14_01875 or eke:EK0264_12375

14. Deamino-NAD+ nucleotidohydrolase (rxn02154_c), EC 3.6.1.22, 3.6.1.9
   Deamido-NAD + H2O ⇌ AMP + 2 H+ + Nicotinate ribonucleotide  (cytosol)
   Genes: mpa:MAP_3299c or eke:EK0264_15770

15. Atp:Nicotinamide-Nucleotide Adenylyltransferase, Nucleus (rxn35310_c), EC 2.7.7.1, 2.7.7.18
   ATP + Nicotinate ribonucleotide → PPi + Deamido-NAD  (cytosol)
   Genes: eke:EK0264_02980 or eke:EK0264_10260 or mul:MUL_3692

16. Nad(+) Synthase (Glutamine-Hydrolysing) (rxn33083_c), EC 6.3.5.1
   H2O + ATP + L-Glutamine + Deamido-NAD → NAD + PPi + AMP + L-Glutamate + 2 H+  (cytosol)
   Genes: ssal:SPISAL_01920

17. Nad(+) Synthetase (rxn32216_c), EC 6.3.1.5, 6.3.5.1
   ATP + NH3 + Deamido-NAD → NAD + PPi + AMP + 2 H+  (cytosol)
   Genes: eke:EK0264_09785

18. Methylitaconate delta2-delta3-isomerase (rxn02204_c), EC 5.3.3.6
   Methylitaconate ⇌ Dimethylmaleic acid  (cytosol)
   Genes: nmk:CHR53_15845

19. Rxnbwi-19.X (rxn38696_c), EC 2.7.1.23
   ATP + NAD ⇌ NADP + ADP + H+  (cytosol)
   Genes: eke:EK0264_00575 or afs:AFR_33235

20. L-aspartate:NADP+ oxidoreductase (deaminating) (rxn05117_c), EC 1.4.1.21
   NADP + L-Aspartate ⇌ Iminoaspartate + NADPH + H+  (cytosol)
   Genes: ldn:H9L06_04415

21. L-aspartate:NAD+ oxidoreductase (deaminating) (rxn05119_c), EC 1.4.1.21
   NAD + L-Aspartate ⇌ NADH + H+ + Iminoaspartate  (cytosol)
   Genes: ldn:H9L06_04415

22. Nad(P)(+) Transhydrogenase (B-Specific) (rxn32580_c), EC 1.6.1.1, 1.6.1.2, 1.6.1.3
   NAD + NADPH ⇌ NADH + NADP  (cytosol)
   Genes: eke:EK0264_08885 or eke:EK0264_08880

23. 6-oxo-1,4,5,6-tetrahydronicotinate amidohydrolase (rxn07774_c), EC 3.5.2.18
   2-Formylglutarate + NH3 → 1,4,5,6-Tetrahydro-6-oxonicotinate + 2 H2O  (cytosol)
   Genes: eke:EK0264_06290

Genes: rav:AAT18_21745, arth:C3B78_08995, bana:BARAN1_0251, bll:BLJ_1449, kpl:KPaMU14_01875, eke:EK0264_12375, rop:ROP_27460, nth:Nther_2161, mpa:MAP_3299c, eke:EK0264_15770, eke:EK0264_02980, eke:EK0264_10260, mul:MUL_3692, nmk:CHR53_15845, eke:EK0264_00575, afs:AFR_33235, ssal:SPISAL_01920, afs:AFR_15095, eke:EK0264_02150, ldn:H9L06_04415, aaxa:NCTC10138_01451, eke:EK0264_03900, eke:EK0264_09785, eke:EK0264_03905, pho:PH0999, eke:EK0264_08885, eke:EK0264_08880, eke:EK0264_14660, eke:EK0264_17620, eke:EK0264_06290